Fatty acid biosynthesis in Henningerozyma blattae
Subsystem of ecModel_batch (Yeast-Species-GEMs, ec_Tetrapisispora_blattae_GEM), a genome-scale metabolic model of Henningerozyma blattae. It holds 60 reactions and 13 genes.

- acetyl-CoA + ATP + bicarbonate => ADP + H+ + malonyl-CoA + phosphate in the mitochondrion. acetyl-Coa carboxylase (EC 6.3.4.14, 6.4.1.2), encoded by HFA1 [YMR207C].
- malonyl-CoA + ACP1 => carboxyacetyl-ACP + CoA in the mitochondrion. malonyl-CoA-ACP transacylase (EC 2.3.1.39), encoded by ACP1 [I2H550_TETBL] and MCT1 [I2GYN9_TETBL].
- acetyl-ACP + carboxyacetyl-ACP + H+ => CO2 + ACP1 + acetoacetyl-ACP in the mitochondrion. B-ketoacyl-ACP synthase (acetoacetyl-ACP) (EC 2.3.1.41), encoded by CEM1 [I2H1K7_TETBL] and ACP1 [I2H550_TETBL].
- H+ + NADPH + acetoacetyl-ACP => NADP(+) + 3-hydroxybutanoyl-ACP in the mitochondrion. 3-oxoacyl-ACP reductase (3-hydroxybutanoyl-ACP) (EC 1.1.1.100), encoded by OAR1 [I2H6X6_TETBL].
- carboxyacetyl-ACP + H+ + butanoyl-ACP => CO2 + ACP1 + 3-oxo-hexanoyl-ACP in the mitochondrion. B-ketoacyl-ACP synthase (3-oxo-hexanoyl-ACP) (EC 2.3.1.41), encoded by CEM1 [I2H1K7_TETBL] and ACP1 [I2H550_TETBL].
- H+ + NADPH + 3-oxo-hexanoyl-ACP => NADP(+) + 3-hydroxyhexanoyl-ACP in the mitochondrion. 3-oxoacyl-ACP reductase (3-hydroxyhexanoyl-ACP) (EC 1.1.1.100), encoded by OAR1 [I2H6X6_TETBL].
- carboxyacetyl-ACP + H+ + hexanoyl-ACP => CO2 + ACP1 + 3-oxo-octanoyl-ACP in the mitochondrion. B-ketoacyl-ACP synthase (3-oxo-octanoyl-ACP) (EC 2.3.1.41), encoded by CEM1 [I2H1K7_TETBL] and ACP1 [I2H550_TETBL].
- H+ + NADPH + 3-oxo-octanoyl-ACP => NADP(+) + 3-hydroxyoctanoyl-ACP in the mitochondrion. 3-oxoacyl-ACP reductase (3-hydroxyoctanoyl-ACP) (EC 1.1.1.100), encoded by OAR1 [I2H6X6_TETBL].
- carboxyacetyl-ACP + CoA => malonyl-CoA + ACP1 in the mitochondrion. malonyl-CoA-ACP transacylase (reversible) (EC 2.3.1.39), encoded by ACP1 [I2H550_TETBL] and MCT1 [I2GYN9_TETBL].
- acetyl-CoA + ATP + bicarbonate => ADP + H+ + malonyl-CoA + phosphate in the cytoplasm. acetyl-CoA carboxylase, reaction (EC 6.3.4.14), encoded by BPL1 [I2H5V8_TETBL] and ACC1 [I2H6X2_TETBL].
- acetyl-CoA + 21 H+ + 7 malonyl-CoA + 14 NADPH + 1.9444e-05 prot_I2H0W1 + 1.9444e-05 prot_I2H9B5 => 7 CO2 + 7 CoA + 7 H2O + 14 NADP(+) + palmitoyl-CoA in the cytoplasm. fatty-acyl-CoA synthase (n-C16:0CoA) (No1), encoded by FAS1 [I2H9B5_TETBL] and FAS2 [I2H0W1_TETBL].
- acetyl-CoA + 24 H+ + 8 malonyl-CoA + 16 NADPH + 2.2222e-05 prot_I2H0W1 + 2.2222e-05 prot_I2H9B5 => 8 CO2 + 8 CoA + 8 H2O + 16 NADP(+) + stearoyl-CoA in the cytoplasm. fatty-acyl-CoA synthase (n-C18:0CoA) (No1), encoded by FAS1 [I2H9B5_TETBL] and FAS2 [I2H0W1_TETBL].
- ATP + CoA + decanoate => AMP + decanoyl-CoA + diphosphate in the peroxisome. fatty-acid--CoA ligase (decanoate) (EC 6.2.1.3), encoded by FAA2 [I2H3J1_TETBL].
- AMP + decanoyl-CoA + diphosphate => ATP + CoA + decanoate in the peroxisome. fatty-acid--CoA ligase (decanoate) (reversible) (EC 6.2.1.3), encoded by FAA2 [I2H3J1_TETBL].
- ATP + CoA + laurate => AMP + diphosphate + lauroyl-CoA in the peroxisome. fatty-acid--CoA ligase (dodecanoate) (EC 6.2.1.3), encoded by FAA2 [I2H3J1_TETBL].
- AMP + diphosphate + lauroyl-CoA => ATP + CoA + laurate in the peroxisome. fatty-acid--CoA ligase (dodecanoate) (reversible) (EC 6.2.1.3), encoded by FAA2 [I2H3J1_TETBL].
- ATP + CoA + palmitate => AMP + diphosphate + palmitoyl-CoA in the peroxisome. fatty-acid--CoA ligase (hexadecanoate) (EC 6.2.1.3), encoded by FAA2 [I2H3J1_TETBL].
- AMP + diphosphate + palmitoyl-CoA => ATP + CoA + palmitate in the peroxisome. fatty-acid--CoA ligase (hexadecanoate) (reversible) (EC 6.2.1.3), encoded by FAA2 [I2H3J1_TETBL].
- ATP + CoA + octanoate => AMP + diphosphate + octanoyl-CoA in the peroxisome. fatty-acid--CoA ligase (octanoate) (EC 6.2.1.3), encoded by FAA2 [I2H3J1_TETBL].
- AMP + diphosphate + octanoyl-CoA => ATP + CoA + octanoate in the peroxisome. fatty-acid--CoA ligase (octanoate) (reversible) (EC 6.2.1.3), encoded by FAA2 [I2H3J1_TETBL].
- ATP + CoA + myristate => AMP + diphosphate + myristoyl-CoA in the peroxisome. fatty-acid--CoA ligase (tetradecanoate) (EC 6.2.1.3), encoded by FAA2 [I2H3J1_TETBL].
- AMP + diphosphate + myristoyl-CoA => ATP + CoA + myristate in the peroxisome. fatty-acid--CoA ligase (tetradecanoate) (reversible) (EC 6.2.1.3), encoded by FAA2 [I2H3J1_TETBL].
- CoA + ATP + laurate => lauroyl-CoA + AMP + diphosphate in the endoplasmic reticulum membrane. fatty-acid--CoA ligase (dodecanoate), ER membrane (EC 6.2.1.3), encoded by FAA1 [I2H2H1_TETBL].
- lauroyl-CoA + AMP + diphosphate => CoA + ATP + laurate in the endoplasmic reticulum membrane. fatty-acid--CoA ligase (dodecanoate), ER membrane (reversible) (EC 6.2.1.3), encoded by FAA1 [I2H2H1_TETBL].
- CoA + ATP + myristate => myristoyl-CoA + AMP + diphosphate in the endoplasmic reticulum membrane. fatty-acid--CoA ligase (tetradecanoate), ER membrane (EC 6.2.1.3), encoded by FAA4 [YMR246W] or FAA1 [I2H2H1_TETBL].
- myristoyl-CoA + AMP + diphosphate => CoA + ATP + myristate in the endoplasmic reticulum membrane. fatty-acid--CoA ligase (tetradecanoate), ER membrane (reversible) (EC 6.2.1.3), encoded by FAA4 [YMR246W] or FAA1 [I2H2H1_TETBL].
- CoA + ATP + palmitate => palmitoyl-CoA + AMP + diphosphate in the endoplasmic reticulum membrane. fatty-acid--CoA ligase (hexadecanoate), ER membrane (EC 6.2.1.3), encoded by FAA4 [YMR246W] or FAA1 [I2H2H1_TETBL].
- palmitoyl-CoA + AMP + diphosphate => CoA + ATP + palmitate in the endoplasmic reticulum membrane. fatty-acid--CoA ligase (hexadecanoate), ER membrane (reversible) (EC 6.2.1.3), encoded by FAA4 [YMR246W] or FAA1 [I2H2H1_TETBL].
- CoA + ATP + palmitoleate => palmitoleoyl-CoA(4-) + AMP + diphosphate in the endoplasmic reticulum membrane. fatty-acid--CoA ligase (hexadecenoate), ER membrane (EC 6.2.1.3), encoded by FAA4 [YMR246W] or FAA1 [I2H2H1_TETBL].
- palmitoleoyl-CoA(4-) + AMP + diphosphate => CoA + ATP + palmitoleate in the endoplasmic reticulum membrane. fatty-acid--CoA ligase (hexadecenoate), ER membrane (reversible) (EC 6.2.1.3), encoded by FAA4 [YMR246W] or FAA1 [I2H2H1_TETBL].
- CoA + ATP + stearate => stearoyl-CoA + AMP + diphosphate in the endoplasmic reticulum membrane. fatty-acid--CoA ligase (octadecanoate), ER membrane (EC 6.2.1.3), encoded by FAA4 [YMR246W] or FAA1 [I2H2H1_TETBL].
- stearoyl-CoA + AMP + diphosphate => CoA + ATP + stearate in the endoplasmic reticulum membrane. fatty-acid--CoA ligase (octadecanoate), ER membrane (reversible) (EC 6.2.1.3), encoded by FAA4 [YMR246W] or FAA1 [I2H2H1_TETBL].
- CoA + ATP + oleate => oleoyl-CoA + AMP + diphosphate in the endoplasmic reticulum membrane. fatty-acid--CoA ligase (octadecenoate), ER membrane (EC 6.2.1.3), encoded by FAA4 [YMR246W] or FAA1 [I2H2H1_TETBL].
- oleoyl-CoA + AMP + diphosphate => CoA + ATP + oleate in the endoplasmic reticulum membrane. fatty-acid--CoA ligase (octadecenoate), ER membrane (reversible) (EC 6.2.1.3), encoded by FAA4 [YMR246W] or FAA1 [I2H2H1_TETBL].
- CoA + ATP + laurate => diphosphate + AMP + lauroyl-CoA in the lipid particle. fatty-acid--CoA ligase (dodecanoate), lipid particle (EC 6.2.1.3), encoded by FAA1 [I2H2H1_TETBL].
- diphosphate + AMP + lauroyl-CoA => CoA + ATP + laurate in the lipid particle. fatty-acid--CoA ligase (dodecanoate), lipid particle (reversible) (EC 6.2.1.3), encoded by FAA1 [I2H2H1_TETBL].
- CoA + ATP + myristate => diphosphate + AMP + myristoyl-CoA in the lipid particle. fatty-acid--CoA ligase (tetradecanoate), lipid particle (EC 6.2.1.3), encoded by FAA4 [YMR246W] or FAA1 [I2H2H1_TETBL].
- diphosphate + AMP + myristoyl-CoA => CoA + ATP + myristate in the lipid particle. fatty-acid--CoA ligase (tetradecanoate), lipid particle (reversible) (EC 6.2.1.3), encoded by FAA4 [YMR246W] or FAA1 [I2H2H1_TETBL].
- CoA + ATP + palmitate => diphosphate + AMP + palmitoyl-CoA in the lipid particle. fatty-acid--CoA ligase (hexadecanoate), lipid particle (EC 6.2.1.3), encoded by FAA4 [YMR246W] or FAA1 [I2H2H1_TETBL].
- diphosphate + AMP + palmitoyl-CoA => CoA + ATP + palmitate in the lipid particle. fatty-acid--CoA ligase (hexadecanoate), lipid particle (reversible) (EC 6.2.1.3), encoded by FAA4 [YMR246W] or FAA1 [I2H2H1_TETBL].
- CoA + ATP + palmitoleate => diphosphate + AMP + palmitoleoyl-CoA(4-) in the lipid particle. fatty-acid--CoA ligase (hexadecenoate), lipid particle (EC 6.2.1.3), encoded by FAA4 [YMR246W] or FAA1 [I2H2H1_TETBL].
- diphosphate + AMP + palmitoleoyl-CoA(4-) => CoA + ATP + palmitoleate in the lipid particle. fatty-acid--CoA ligase (hexadecenoate), lipid particle (reversible) (EC 6.2.1.3), encoded by FAA4 [YMR246W] or FAA1 [I2H2H1_TETBL].
- CoA + ATP + stearate => diphosphate + AMP + stearoyl-CoA in the lipid particle. fatty-acid--CoA ligase (octadecanoate), lipid particle (EC 6.2.1.3), encoded by FAA4 [YMR246W] or FAA1 [I2H2H1_TETBL].
- diphosphate + AMP + stearoyl-CoA => CoA + ATP + stearate in the lipid particle. fatty-acid--CoA ligase (octadecanoate), lipid particle (reversible) (EC 6.2.1.3), encoded by FAA4 [YMR246W] or FAA1 [I2H2H1_TETBL].
- CoA + ATP + oleate => diphosphate + AMP + oleoyl-CoA in the lipid particle. fatty-acid--CoA ligase (octadecenoate), lipid particle (EC 6.2.1.3), encoded by FAA4 [YMR246W] or FAA1 [I2H2H1_TETBL].
- diphosphate + AMP + oleoyl-CoA => CoA + ATP + oleate in the lipid particle. fatty-acid--CoA ligase (octadecenoate), lipid particle (reversible) (EC 6.2.1.3), encoded by FAA4 [YMR246W] or FAA1 [I2H2H1_TETBL].
- ATP + CoA + palmitoleate => AMP + diphosphate + palmitoleoyl-CoA(4-) in the peroxisome. fatty-acid--CoA ligase (hexadecenoate), peroxisome (EC 6.2.1.3), encoded by FAA2 [I2H3J1_TETBL].
- AMP + diphosphate + palmitoleoyl-CoA(4-) => ATP + CoA + palmitoleate in the peroxisome. fatty-acid--CoA ligase (hexadecenoate), peroxisome (reversible) (EC 6.2.1.3), encoded by FAA2 [I2H3J1_TETBL].
- ATP + CoA + stearate => AMP + diphosphate + stearoyl-CoA in the peroxisome. fatty-acid--CoA ligase (octadecanoate), peroxisome (EC 6.2.1.3), encoded by FAA2 [I2H3J1_TETBL].
- AMP + diphosphate + stearoyl-CoA => ATP + CoA + stearate in the peroxisome. fatty-acid--CoA ligase (octadecanoate), peroxisome (reversible) (EC 6.2.1.3), encoded by FAA2 [I2H3J1_TETBL].
- ATP + CoA + oleate => AMP + diphosphate + oleoyl-CoA in the peroxisome. fatty-acid--CoA ligase (octadecenoate), peroxisome (EC 6.2.1.3), encoded by FAA2 [I2H3J1_TETBL].
- AMP + diphosphate + oleoyl-CoA => ATP + CoA + oleate in the peroxisome. fatty-acid--CoA ligase (octadecenoate), peroxisome (reversible) (EC 6.2.1.3), encoded by FAA2 [I2H3J1_TETBL].
- ATP + CoA + arachidate => AMP + diphosphate + icosanoyl-CoA in the cell envelope. fatty-acid--CoA ligase (arachidate), cell envelope (EC 6.2.1.3), encoded by FAA3 [YIL009W].
- AMP + diphosphate + icosanoyl-CoA => ATP + CoA + arachidate in the cell envelope. fatty-acid--CoA ligase (arachidate), cell envelope (reversible) (EC 6.2.1.3), encoded by FAA3 [YIL009W].
- ATP + CoA + behenate => AMP + diphosphate + docosanoyl-CoA in the cell envelope. fatty-acid--CoA ligase (behenate), cell envelope (EC 6.2.1.3), encoded by FAA3 [YIL009W].
- AMP + diphosphate + docosanoyl-CoA => ATP + CoA + behenate in the cell envelope. fatty-acid--CoA ligase (behenate), cell envelope (reversible) (EC 6.2.1.3), encoded by FAA3 [YIL009W].
- ATP + CoA + lignoceric acid => AMP + diphosphate + tetracosanoyl-CoA in the cell envelope. fatty-acid--CoA ligase (lignoceric acid), cell envelope (EC 6.2.1.3), encoded by FAA3 [YIL009W].
- AMP + diphosphate + tetracosanoyl-CoA => ATP + CoA + lignoceric acid in the cell envelope. fatty-acid--CoA ligase (lignoceric acid), cell envelope (reversible) (EC 6.2.1.3), encoded by FAA3 [YIL009W].
- ATP + CoA + cerotic acid => AMP + diphosphate + hexacosanoyl-CoA in the cell envelope. fatty-acid--CoA ligase (cerotic acid), cell envelope (EC 6.2.1.3), encoded by FAA3 [YIL009W].
- AMP + diphosphate + hexacosanoyl-CoA => ATP + CoA + cerotic acid in the cell envelope. fatty-acid--CoA ligase (cerotic acid), cell envelope (reversible) (EC 6.2.1.3), encoded by FAA3 [YIL009W].

Genes: HFA1, BPL1, ACC1, FAA2, ACP1, MCT1, CEM1, OAR1, FAA1, FAA4, FAA3, FAS1, FAS2